Organism: Paenibacillus spiritus. Proteins placed by automatic annotation (unreviewed entries).

Sub-pathway: sirohydrochlorin from precorrin-2
Step 1 of 1: precorrin-2 dehydrogenase (EC 1.3.1.76). Genes: F4V43_14745 (A0A5J5G138)
  precorrin-2 + NAD(+) = sirohydrochlorin + NADH + 2 H(+) [RHEA:15613]

Pathway: siroheme biosynthesis (porphyrin-containing compound metabolism) in Paenibacillus spiritus.
